Beta-ketoadipate pathway in Psychrobacter nivimaris

Class: Aromatic compound metabolism. Proteins placed by automatic annotation (unreviewed entries).

Sub-pathway: 5-oxo-4,5-dihydro-2-furylacetate from catechol
Step 1 of 3: catechol 1,2-dioxygenase (EC 1.13.11.1). Genes: FQV37_1783 (A0A6N7BXQ5)
  catechol + O2 = cis,cis-muconate + 2 H(+) [RHEA:23852]
Step 3 of 3: muconolactone Delta-isomerase (EC 5.3.3.4). Genes: FQV37_1782 (A0A6N7BXX8)
  (S)-muconolactone = (4,5-dihydro-5-oxofuran-2-yl)-acetate [RHEA:12348]
